Organism: Lotus japonicus
Source: PlantRegMap
Method: promoter motif matches that lie in conserved elements or pass the FunTFBS conservation filter

Targets with a functional binding site (FunTFBS) (13):
Lj0g3v0303989 Lj0g3v0137789 Lj0g3v0253079 Lj4g3v2801640 Lj1g3v3137940 Lj1g3v0270540 Lj0g3v0044119 Lj1g3v4998350 Lj0g3v0268939 Lj0g3v0303979 Lj1g3v4420020 Lj1g3v4420010 Lj1g3v0270530

Targets with a motif in a conserved element (56):
Lj0g3v0050959 Lj0g3v0053879 Lj0g3v0062499 Lj0g3v0081459 Lj0g3v0160659 Lj0g3v0204039 Lj0g3v0219579 Lj0g3v0264869 Lj0g3v0290679 Lj0g3v0292779 Lj0g3v0294619 Lj0g3v0299139 Lj0g3v0304199 Lj0g3v0305359 Lj0g3v0305639 Lj0g3v0309429 Lj0g3v0310129 Lj0g3v0312859 Lj0g3v0320569 Lj0g3v0324059 Lj0g3v0328979 Lj0g3v0335969 Lj0g3v0338129 Lj0g3v0340509 Lj0g3v0347259
Lj0g3v0347519 Lj0g3v0348489 Lj0g3v0349729 Lj0g3v0351589 Lj0g3v0355599 Lj0g3v0355869 Lj0g3v0358799 Lj0g3v0361449 Lj0g3v0362179 Lj1g3v2897290 Lj2g3v1758520 Lj2g3v2002020 Lj2g3v2002770 Lj3g3v0371550 Lj3g3v0428810 Lj3g3v1393790 Lj4g3v0254280 Lj4g3v1273700 Lj4g3v1288480 Lj4g3v1330370 Lj4g3v2551480 Lj5g3v0013190 Lj5g3v1275060 Lj6g3v1412730 Lj6g3v1690580
Ljchlorog3v0000130 Ljchlorog3v0000390 Ljchlorog3v0013210 Ljchlorog3v0013430 Ljmitog3v0000340 Ljmitog3v0000350

Regulon: Lj0g3v0262279 targets
